Path2Models BMID000000141986: beta-Alanine metabolism
Organism: Entamoeba histolytica HM-1:IMSS
4 reactions and 2 genes.
The model assigns no subsystems; reactions are grouped by the KEGG pathway of their KEGG reaction, so a group may be only a fragment of its pathway. Arrows are two-way because the pipeline did not curate directions.

- H(+) + uracil + NADPH ⇌ NADP(+) + 5,6-dihydrouracil in the intracellular. 5,6-Dihydrouracil:NADP+ oxidoreductase (EC 1.3.1.1, 1.3.1.2), encoded by EHI_012980.
- H(+) + NADH(2-) + uracil ⇌ 5,6-dihydrouracil + NAD(+) in the intracellular. 5,6-Dihydrouracil:NAD+ oxidoreductase (EC 1.3.1.1), encoded by EHI_012980.
- H2O + 4-ammoniobutanal + NAD(+) ⇌ 2 H(+) + NADH(2-) + 4-aminobutanoate in the intracellular. 4-aminobutanal:NAD+ 1-oxidoreductase (EC 1.2.1.-, 1.2.1.19, 1.2.1.3), encoded by EHI_042140.
- H2O + 3-ammoniopropanal + NAD(+) ⇌ 2 H(+) + NADH(2-) + beta-alanine zwitterion in the intracellular. 3-aminopropanal:NAD+ oxidoreductase (EC 1.2.1.-, 1.2.1.19, 1.2.1.3, 1.2.1.5, 1.2.1.8), encoded by EHI_042140.

Genes: EHI_012980, EHI_042140